CADM3
Organism: Bos taurus

Receptors in cell-cell communication lists:
1. CADM1: listed by ConnectomeDB2025; inferred from the human pair; PMID 15741237, 30131958
2. CADM2: listed by ConnectomeDB2025; inferred from the human pair; PMID 30131958
3. CADM3: listed by ConnectomeDB2025; inferred from the human pair; PMID 15741237, 30131958
4. CADM4: listed by ConnectomeDB2025; inferred from the human pair; PMID 30131958, 33889941
5. NECTIN1: listed by ConnectomeDB2025; inferred from the human pair; PMID 15741237
6. NECTIN3: listed by ConnectomeDB2025; inferred from the human pair; PMID 15741237